Organism: Oryza sativa Japonica Group
Source: MapMan bin assignment (MapMan store resource 541)

Genes assigned to this bin (1):
- LOC9272014 (probable ubiquitin-like-specific protease 2B)

MapMan bin: Protein homeostasis > ubiquitin-proteasome system > ubiquitin-fold protein deconjugation > SUMO deconjugation > protease (FUG)
Identifier: 19.2.3.2.4
Parent bin: Protein homeostasis > ubiquitin-proteasome system > ubiquitin-fold protein deconjugation > SUMO deconjugation
